# Bradi4g23270 targets (part 1 of 4)

Organism: Brachypodium distachyon
Source: PlantRegMap
Method: promoter scan with the factor's binding motif, no further support

Genes with the motif in their promoter (6839):
Bradi0135s00100, Bradi1g00222, Bradi1g00287, Bradi1g00300, Bradi1g00417, Bradi1g00450, Bradi1g00455, Bradi1g00482, Bradi1g00535, Bradi1g00560, Bradi1g00567, Bradi1g00607, Bradi1g00620, Bradi1g00690, Bradi1g00720, Bradi1g00770, Bradi1g00800, Bradi1g00830, Bradi1g00910, Bradi1g00920, Bradi1g00931, Bradi1g01007, Bradi1g01040, Bradi1g01047, Bradi1g01080,
Bradi1g01130, Bradi1g01160, Bradi1g01174, Bradi1g01176, Bradi1g01305, Bradi1g01357, Bradi1g01363, Bradi1g01368, Bradi1g01460, Bradi1g01480, Bradi1g01530, Bradi1g01541, Bradi1g01620, Bradi1g01645, Bradi1g01650, Bradi1g01683, Bradi1g01693, Bradi1g01730, Bradi1g01740, Bradi1g01750, Bradi1g01800, Bradi1g01802, Bradi1g01810, Bradi1g01820, Bradi1g01840,
Bradi1g01847, Bradi1g01870, Bradi1g01873, Bradi1g01876, Bradi1g01930, Bradi1g01946, Bradi1g01990, Bradi1g02010, Bradi1g02050, Bradi1g02060, Bradi1g02071, Bradi1g02080, Bradi1g02090, Bradi1g02107, Bradi1g02117, Bradi1g02150, Bradi1g02220, Bradi1g02240, Bradi1g02253, Bradi1g02260, Bradi1g02270, Bradi1g02273, Bradi1g02280, Bradi1g02290, Bradi1g02327,
Bradi1g02380, Bradi1g02497, Bradi1g02505, Bradi1g02517, Bradi1g02560, Bradi1g02570, Bradi1g02575, Bradi1g02640, Bradi1g02645, Bradi1g02650, Bradi1g02680, Bradi1g02860, Bradi1g02920, Bradi1g02930, Bradi1g02950, Bradi1g03040, Bradi1g03080, Bradi1g03090, Bradi1g03136, Bradi1g03160, Bradi1g03185, Bradi1g03191, Bradi1g03196, Bradi1g03277, Bradi1g03290,
Bradi1g03330, Bradi1g03360, Bradi1g03420, Bradi1g03470, Bradi1g03480, Bradi1g03490, Bradi1g03550, Bradi1g03580, Bradi1g03605, Bradi1g03610, Bradi1g03790, Bradi1g03800, Bradi1g03860, Bradi1g03867, Bradi1g03920, Bradi1g03930, Bradi1g03947, Bradi1g03950, Bradi1g03965, Bradi1g04050, Bradi1g04120, Bradi1g04191, Bradi1g04240, Bradi1g04300, Bradi1g04348,
Bradi1g04359, Bradi1g04470, Bradi1g04477, Bradi1g04506, Bradi1g04550, Bradi1g04561, Bradi1g04570, Bradi1g04590, Bradi1g04620, Bradi1g04650, Bradi1g04660, Bradi1g04677, Bradi1g04720, Bradi1g04730, Bradi1g04800, Bradi1g04830, Bradi1g04870, Bradi1g04953, Bradi1g05030, Bradi1g05090, Bradi1g05110, Bradi1g05122, Bradi1g05156, Bradi1g05170, Bradi1g05190,
Bradi1g05210, Bradi1g05217, Bradi1g05240, Bradi1g05260, Bradi1g05276, Bradi1g05296, Bradi1g05310, Bradi1g05346, Bradi1g05380, Bradi1g05450, Bradi1g05460, Bradi1g05467, Bradi1g05500, Bradi1g05540, Bradi1g05590, Bradi1g05630, Bradi1g05700, Bradi1g05762, Bradi1g05767, Bradi1g05810, Bradi1g05850, Bradi1g05885, Bradi1g05910, Bradi1g05950, Bradi1g05996,
Bradi1g06060, Bradi1g06080, Bradi1g06140, Bradi1g06160, Bradi1g06177, Bradi1g06220, Bradi1g06290, Bradi1g06315, Bradi1g06330, Bradi1g06400, Bradi1g06410, Bradi1g06490, Bradi1g06511, Bradi1g06570, Bradi1g06630, Bradi1g06660, Bradi1g06670, Bradi1g06740, Bradi1g06755, Bradi1g06790, Bradi1g06800, Bradi1g06810, Bradi1g06840, Bradi1g06884, Bradi1g06902,
Bradi1g07001, Bradi1g07126, Bradi1g07185, Bradi1g07290, Bradi1g07340, Bradi1g07370, Bradi1g07380, Bradi1g07415, Bradi1g07490, Bradi1g07500, Bradi1g07520, Bradi1g07577, Bradi1g07590, Bradi1g07710, Bradi1g07760, Bradi1g07810, Bradi1g07890, Bradi1g07900, Bradi1g07910, Bradi1g08040, Bradi1g08070, Bradi1g08135, Bradi1g08201, Bradi1g08210, Bradi1g08240,
Bradi1g08270, Bradi1g08301, Bradi1g08310, Bradi1g08320, Bradi1g08340, Bradi1g08410, Bradi1g08460, Bradi1g08500, Bradi1g08560, Bradi1g08660, Bradi1g08665, Bradi1g08690, Bradi1g08703, Bradi1g08710, Bradi1g08740, Bradi1g08790, Bradi1g08865, Bradi1g08880, Bradi1g08900, Bradi1g08907, Bradi1g09140, Bradi1g09187, Bradi1g09300, Bradi1g09357, Bradi1g09400,
Bradi1g09420, Bradi1g09507, Bradi1g09530, Bradi1g09590, Bradi1g09670, Bradi1g09690, Bradi1g09729, Bradi1g09814, Bradi1g09835, Bradi1g09847, Bradi1g09877, Bradi1g09930, Bradi1g10000, Bradi1g10030, Bradi1g10040, Bradi1g10058, Bradi1g10110, Bradi1g10120, Bradi1g10130, Bradi1g10190, Bradi1g10250, Bradi1g10270, Bradi1g10340, Bradi1g10360, Bradi1g10380,
Bradi1g10390, Bradi1g10430, Bradi1g10470, Bradi1g10480, Bradi1g10500, Bradi1g10520, Bradi1g10525, Bradi1g10530, Bradi1g10600, Bradi1g10605, Bradi1g10640, Bradi1g10670, Bradi1g10689, Bradi1g10697, Bradi1g10720, Bradi1g10750, Bradi1g10760, Bradi1g10765, Bradi1g10780, Bradi1g10840, Bradi1g10845, Bradi1g10865, Bradi1g10891, Bradi1g10917, Bradi1g10945,
Bradi1g10950, Bradi1g10980, Bradi1g11080, Bradi1g11120, Bradi1g11130, Bradi1g11140, Bradi1g11160, Bradi1g11200, Bradi1g11210, Bradi1g11250, Bradi1g11277, Bradi1g11280, Bradi1g11350, Bradi1g11357, Bradi1g11380, Bradi1g11390, Bradi1g11420, Bradi1g11426, Bradi1g11440, Bradi1g11450, Bradi1g11600, Bradi1g11610, Bradi1g11620, Bradi1g11630, Bradi1g11645,
Bradi1g11670, Bradi1g11730, Bradi1g11790, Bradi1g11900, Bradi1g11910, Bradi1g11950, Bradi1g11960, Bradi1g12050, Bradi1g12067, Bradi1g12100, Bradi1g12110, Bradi1g12157, Bradi1g12226, Bradi1g12230, Bradi1g12270, Bradi1g12290, Bradi1g12340, Bradi1g12451, Bradi1g12550, Bradi1g12580, Bradi1g12600, Bradi1g12630, Bradi1g12650, Bradi1g12660, Bradi1g12693,
Bradi1g12770, Bradi1g12830, Bradi1g12852, Bradi1g12856, Bradi1g12860, Bradi1g12940, Bradi1g12970, Bradi1g13010, Bradi1g13080, Bradi1g13170, Bradi1g13185, Bradi1g13220, Bradi1g13226, Bradi1g13367, Bradi1g13373, Bradi1g13420, Bradi1g13440, Bradi1g13460, Bradi1g13514, Bradi1g13516, Bradi1g13580, Bradi1g13600, Bradi1g13610, Bradi1g13670, Bradi1g13700,
Bradi1g13710, Bradi1g13820, Bradi1g13827, Bradi1g13833, Bradi1g13850, Bradi1g13890, Bradi1g13905, Bradi1g14010, Bradi1g14140, Bradi1g14181, Bradi1g14210, Bradi1g14240, Bradi1g14250, Bradi1g14430, Bradi1g14450, Bradi1g14497, Bradi1g14517, Bradi1g14567, Bradi1g14575, Bradi1g14590, Bradi1g14600, Bradi1g14606, Bradi1g14615, Bradi1g14620, Bradi1g14700,
Bradi1g14815, Bradi1g14830, Bradi1g14855, Bradi1g14860, Bradi1g14877, Bradi1g14890, Bradi1g14940, Bradi1g14990, Bradi1g15000, Bradi1g15020, Bradi1g15070, Bradi1g15110, Bradi1g15126, Bradi1g15290, Bradi1g15297, Bradi1g15310, Bradi1g15360, Bradi1g15370, Bradi1g15400, Bradi1g15410, Bradi1g15450, Bradi1g15460, Bradi1g15474, Bradi1g15486, Bradi1g15500,
Bradi1g15610, Bradi1g15620, Bradi1g15770, Bradi1g15840, Bradi1g15857, Bradi1g15980, Bradi1g16082, Bradi1g16097, Bradi1g16151, Bradi1g16160, Bradi1g16180, Bradi1g16190, Bradi1g16195, Bradi1g16203, Bradi1g16210, Bradi1g16230, Bradi1g16355, Bradi1g16470, Bradi1g16517, Bradi1g16602, Bradi1g16680, Bradi1g16740, Bradi1g16750, Bradi1g16770, Bradi1g16801,
Bradi1g16820, Bradi1g16840, Bradi1g17046, Bradi1g17070, Bradi1g17090, Bradi1g17116, Bradi1g17160, Bradi1g17243, Bradi1g17335, Bradi1g17340, Bradi1g17360, Bradi1g17371, Bradi1g17380, Bradi1g17400, Bradi1g17410, Bradi1g17532, Bradi1g17560, Bradi1g17570, Bradi1g17630, Bradi1g17680, Bradi1g17705, Bradi1g17714, Bradi1g17750, Bradi1g17900, Bradi1g17930,
Bradi1g17950, Bradi1g17970, Bradi1g18010, Bradi1g18030, Bradi1g18090, Bradi1g18110, Bradi1g18190, Bradi1g18220, Bradi1g18250, Bradi1g18326, Bradi1g18329, Bradi1g18340, Bradi1g18347, Bradi1g18380, Bradi1g18390, Bradi1g18430, Bradi1g18440, Bradi1g18490, Bradi1g18520, Bradi1g18540, Bradi1g18595, Bradi1g18630, Bradi1g18632, Bradi1g18635, Bradi1g18640,
Bradi1g18680, Bradi1g18700, Bradi1g18702, Bradi1g18705, Bradi1g18740, Bradi1g18745, Bradi1g18750, Bradi1g18760, Bradi1g18796, Bradi1g18800, Bradi1g18810, Bradi1g18840, Bradi1g18920, Bradi1g18980, Bradi1g18990, Bradi1g19000, Bradi1g19050, Bradi1g19095, Bradi1g19110, Bradi1g19130, Bradi1g19150, Bradi1g19190, Bradi1g19220, Bradi1g19240, Bradi1g19280,
Bradi1g19290, Bradi1g19300, Bradi1g19332, Bradi1g19427, Bradi1g19483, Bradi1g19650, Bradi1g19680, Bradi1g19695, Bradi1g19730, Bradi1g19740, Bradi1g19760, Bradi1g19770, Bradi1g19790, Bradi1g19900, Bradi1g19910, Bradi1g19970, Bradi1g20040, Bradi1g20050, Bradi1g20060, Bradi1g20112, Bradi1g20180, Bradi1g20230, Bradi1g20290, Bradi1g20310, Bradi1g20350,
Bradi1g20380, Bradi1g20410, Bradi1g20450, Bradi1g20520, Bradi1g20594, Bradi1g20630, Bradi1g20670, Bradi1g20680, Bradi1g20690, Bradi1g20760, Bradi1g20797, Bradi1g20840, Bradi1g20860, Bradi1g20890, Bradi1g20900, Bradi1g20925, Bradi1g20941, Bradi1g20980, Bradi1g21060, Bradi1g21075, Bradi1g21170, Bradi1g21190, Bradi1g21200, Bradi1g21243, Bradi1g21260,
Bradi1g21305, Bradi1g21308, Bradi1g21310, Bradi1g21320, Bradi1g21366, Bradi1g21380, Bradi1g21400, Bradi1g21455, Bradi1g21470, Bradi1g21490, Bradi1g21510, Bradi1g21550, Bradi1g21590, Bradi1g21660, Bradi1g21780, Bradi1g21840, Bradi1g21850, Bradi1g21900, Bradi1g21914, Bradi1g21922, Bradi1g22001, Bradi1g22101, Bradi1g22170, Bradi1g22180, Bradi1g22187,
Bradi1g22240, Bradi1g22300, Bradi1g22480, Bradi1g22700, Bradi1g22730, Bradi1g22790, Bradi1g22800, Bradi1g23000, Bradi1g23090, Bradi1g23095, Bradi1g23110, Bradi1g23200, Bradi1g23240, Bradi1g23365, Bradi1g23390, Bradi1g23455, Bradi1g23490, Bradi1g23520, Bradi1g23555, Bradi1g23590, Bradi1g23630, Bradi1g23653, Bradi1g23710, Bradi1g23722, Bradi1g23770,
Bradi1g23775, Bradi1g23780, Bradi1g23840, Bradi1g23861, Bradi1g23920, Bradi1g23930, Bradi1g23970, Bradi1g24010, Bradi1g24040, Bradi1g24060, Bradi1g24070, Bradi1g24130, Bradi1g24131, Bradi1g24140, Bradi1g24240, Bradi1g24277, Bradi1g24303, Bradi1g24315, Bradi1g24360, Bradi1g24368, Bradi1g24410, Bradi1g24421, Bradi1g24450, Bradi1g24461, Bradi1g24462,
Bradi1g24475, Bradi1g24541, Bradi1g24560, Bradi1g24597, Bradi1g24625, Bradi1g24680, Bradi1g24690, Bradi1g24740, Bradi1g24775, Bradi1g24781, Bradi1g24786, Bradi1g24811, Bradi1g24850, Bradi1g24955, Bradi1g24980, Bradi1g25117, Bradi1g25187, Bradi1g25215, Bradi1g25270, Bradi1g25300, Bradi1g25302, Bradi1g25330, Bradi1g25380, Bradi1g25460, Bradi1g25564,
Bradi1g25600, Bradi1g25712, Bradi1g25750, Bradi1g25760, Bradi1g25870, Bradi1g25887, Bradi1g25916, Bradi1g25930, Bradi1g26000, Bradi1g26025, Bradi1g26050, Bradi1g26090, Bradi1g26110, Bradi1g26166, Bradi1g26190, Bradi1g26210, Bradi1g26217, Bradi1g26220, Bradi1g26240, Bradi1g26270, Bradi1g26300, Bradi1g26330, Bradi1g26360, Bradi1g26400, Bradi1g26520,
Bradi1g26526, Bradi1g26540, Bradi1g26550, Bradi1g26670, Bradi1g26744, Bradi1g26746, Bradi1g26880, Bradi1g26920, Bradi1g27021, Bradi1g27110, Bradi1g27115, Bradi1g27140, Bradi1g27197, Bradi1g27230, Bradi1g27237, Bradi1g27290, Bradi1g27300, Bradi1g27320, Bradi1g27503, Bradi1g27558, Bradi1g27790, Bradi1g27807, Bradi1g27846, Bradi1g27850, Bradi1g27880,
Bradi1g27901, Bradi1g27947, Bradi1g27980, Bradi1g28050, Bradi1g28105, Bradi1g28110, Bradi1g28120, Bradi1g28167, Bradi1g28180, Bradi1g28194, Bradi1g28198, Bradi1g28200, Bradi1g28267, Bradi1g28273, Bradi1g28353, Bradi1g28366, Bradi1g28458, Bradi1g28484, Bradi1g28490, Bradi1g28507, Bradi1g28530, Bradi1g28580, Bradi1g28605, Bradi1g28620, Bradi1g28670,
Bradi1g28720, Bradi1g28750, Bradi1g28770, Bradi1g28800, Bradi1g28836, Bradi1g28847, Bradi1g28860, Bradi1g28891, Bradi1g28926, Bradi1g28940, Bradi1g28950, Bradi1g28967, Bradi1g28990, Bradi1g29120, Bradi1g29167, Bradi1g29180, Bradi1g29300, Bradi1g29366, Bradi1g29370, Bradi1g29485, Bradi1g29500, Bradi1g29510, Bradi1g29515, Bradi1g29537, Bradi1g29550,
Bradi1g29590, Bradi1g29622, Bradi1g29642, Bradi1g29693, Bradi1g29740, Bradi1g29792, Bradi1g29800, Bradi1g29820, Bradi1g29850, Bradi1g29857, Bradi1g29887, Bradi1g29910, Bradi1g29930, Bradi1g30020, Bradi1g30100, Bradi1g30117, Bradi1g30140, Bradi1g30160, Bradi1g30180, Bradi1g30240, Bradi1g30260, Bradi1g30290, Bradi1g30300, Bradi1g30330, Bradi1g30355,
Bradi1g30383, Bradi1g30468, Bradi1g30475, Bradi1g30520, Bradi1g30540, Bradi1g30550, Bradi1g30570, Bradi1g30580, Bradi1g30590, Bradi1g30610, Bradi1g30620, Bradi1g30656, Bradi1g30661, Bradi1g30720, Bradi1g30750, Bradi1g30801, Bradi1g30809, Bradi1g30811, Bradi1g30813, Bradi1g30835, Bradi1g30867, Bradi1g30910, Bradi1g30930, Bradi1g30940, Bradi1g31050,
Bradi1g31063, Bradi1g31121, Bradi1g31140, Bradi1g31180, Bradi1g31187, Bradi1g31200, Bradi1g31240, Bradi1g31250, Bradi1g31260, Bradi1g31270, Bradi1g31303, Bradi1g31320, Bradi1g31330, Bradi1g31411, Bradi1g31430, Bradi1g31440, Bradi1g31510, Bradi1g31530, Bradi1g31538, Bradi1g31547, Bradi1g31600, Bradi1g31611, Bradi1g31617, Bradi1g31630, Bradi1g31640,
Bradi1g31650, Bradi1g31656, Bradi1g31660, Bradi1g31680, Bradi1g31695, Bradi1g31721, Bradi1g31780, Bradi1g31800, Bradi1g31820, Bradi1g31860, Bradi1g31998, Bradi1g32010, Bradi1g32080, Bradi1g32087, Bradi1g32130, Bradi1g32140, Bradi1g32265, Bradi1g32310, Bradi1g32350, Bradi1g32380, Bradi1g32390, Bradi1g32460, Bradi1g32463, Bradi1g32475, Bradi1g32490,
Bradi1g32530, Bradi1g32547, Bradi1g32580, Bradi1g32620, Bradi1g32645, Bradi1g32671, Bradi1g32680, Bradi1g32747, Bradi1g32757, Bradi1g32770, Bradi1g32810, Bradi1g32927, Bradi1g32977, Bradi1g32990, Bradi1g33010, Bradi1g33017, Bradi1g33019, Bradi1g33110, Bradi1g33140, Bradi1g33240, Bradi1g33245, Bradi1g33280, Bradi1g33303, Bradi1g33370, Bradi1g33380,
Bradi1g33502, Bradi1g33505, Bradi1g33610, Bradi1g33720, Bradi1g33800, Bradi1g33803, Bradi1g33860, Bradi1g33920, Bradi1g33950, Bradi1g33960, Bradi1g33970, Bradi1g33980, Bradi1g34030, Bradi1g34070, Bradi1g34121, Bradi1g34140, Bradi1g34150, Bradi1g34155, Bradi1g34162, Bradi1g34166, Bradi1g34170, Bradi1g34240, Bradi1g34270, Bradi1g34310, Bradi1g34340,
Bradi1g34441, Bradi1g34461, Bradi1g34509, Bradi1g34513, Bradi1g34537, Bradi1g34550, Bradi1g34566, Bradi1g34572, Bradi1g34610, Bradi1g34640, Bradi1g34647, Bradi1g34670, Bradi1g34717, Bradi1g34760, Bradi1g34793, Bradi1g34807, Bradi1g34830, Bradi1g34834, Bradi1g34990, Bradi1g35000, Bradi1g35050, Bradi1g35100, Bradi1g35150, Bradi1g35157, Bradi1g35270,
Bradi1g35330, Bradi1g35357, Bradi1g35436, Bradi1g35442, Bradi1g35477, Bradi1g35570, Bradi1g35573, Bradi1g35620, Bradi1g35647, Bradi1g35670, Bradi1g35835, Bradi1g35850, Bradi1g35905, Bradi1g35940, Bradi1g36027, Bradi1g36050, Bradi1g36052, Bradi1g36150, Bradi1g36190, Bradi1g36236, Bradi1g36242, Bradi1g36325, Bradi1g36371, Bradi1g36420, Bradi1g36430,
Bradi1g36441, Bradi1g36480, Bradi1g36505, Bradi1g36511, Bradi1g36530, Bradi1g36550, Bradi1g36650, Bradi1g36670, Bradi1g36676, Bradi1g36711, Bradi1g36752, Bradi1g36755, Bradi1g36810, Bradi1g36860, Bradi1g36880, Bradi1g36920, Bradi1g36941, Bradi1g36960, Bradi1g37070, Bradi1g37080, Bradi1g37090, Bradi1g37140, Bradi1g37183, Bradi1g37290, Bradi1g37311,
Bradi1g37360, Bradi1g37370, Bradi1g37410, Bradi1g37450, Bradi1g37456, Bradi1g37490, Bradi1g37530, Bradi1g37547, Bradi1g37571, Bradi1g37600, Bradi1g37611, Bradi1g37620, Bradi1g37626, Bradi1g37629, Bradi1g37632, Bradi1g37639, Bradi1g37667, Bradi1g37700, Bradi1g37710, Bradi1g37736, Bradi1g37760, Bradi1g37783, Bradi1g37810, Bradi1g37815, Bradi1g37828,
Bradi1g37898, Bradi1g37915, Bradi1g37920, Bradi1g37930, Bradi1g37960, Bradi1g38000, Bradi1g38040, Bradi1g38150, Bradi1g38180, Bradi1g38227, Bradi1g38410, Bradi1g38702, Bradi1g38715, Bradi1g38740, Bradi1g38760, Bradi1g38837, Bradi1g38859, Bradi1g38905, Bradi1g38916, Bradi1g39000, Bradi1g39040, Bradi1g39110, Bradi1g39130, Bradi1g39150, Bradi1g39160,
Bradi1g39247, Bradi1g39282, Bradi1g39318, Bradi1g39436, Bradi1g39924, Bradi1g40644, Bradi1g40980, Bradi1g41003, Bradi1g41820, Bradi1g41830, Bradi1g41840, Bradi1g41871, Bradi1g41900, Bradi1g41990, Bradi1g42037, Bradi1g42254, Bradi1g42312, Bradi1g42340, Bradi1g42373, Bradi1g42375, Bradi1g42390, Bradi1g42458, Bradi1g42546, Bradi1g42594, Bradi1g42601,
Bradi1g42660, Bradi1g42700, Bradi1g42750, Bradi1g42770, Bradi1g42873, Bradi1g42880, Bradi1g42905, Bradi1g42946, Bradi1g42990, Bradi1g43010, Bradi1g43021, Bradi1g43031, Bradi1g43046, Bradi1g43160, Bradi1g43166, Bradi1g43200, Bradi1g43250, Bradi1g43255, Bradi1g43347, Bradi1g43380, Bradi1g43410, Bradi1g43447, Bradi1g43510, Bradi1g43535, Bradi1g43603,
Bradi1g43630, Bradi1g43637, Bradi1g43661, Bradi1g43690, Bradi1g43700, Bradi1g43770, Bradi1g43800, Bradi1g43810, Bradi1g43830, Bradi1g43833, Bradi1g43840, Bradi1g43851, Bradi1g43900, Bradi1g43921, Bradi1g43960, Bradi1g44040, Bradi1g44047, Bradi1g44060, Bradi1g44170, Bradi1g44200, Bradi1g44241, Bradi1g44245, Bradi1g44297, Bradi1g44415, Bradi1g44430,
Bradi1g44440, Bradi1g44460, Bradi1g44470, Bradi1g44530, Bradi1g44536, Bradi1g44570, Bradi1g44577, Bradi1g44589, Bradi1g44611, Bradi1g44750, Bradi1g44767, Bradi1g44860, Bradi1g44920, Bradi1g44935, Bradi1g44976, Bradi1g45015, Bradi1g45025, Bradi1g45090, Bradi1g45114, Bradi1g45150, Bradi1g45202, Bradi1g45270, Bradi1g45280, Bradi1g45290, Bradi1g45297,
Bradi1g45304, Bradi1g45311, Bradi1g45347, Bradi1g45354, Bradi1g45430, Bradi1g45460, Bradi1g45487, Bradi1g45500, Bradi1g45517, Bradi1g45540, Bradi1g45551, Bradi1g45565, Bradi1g45591, Bradi1g45630, Bradi1g45695, Bradi1g45780, Bradi1g45872, Bradi1g45921, Bradi1g45930, Bradi1g45940, Bradi1g45945, Bradi1g45993, Bradi1g46010, Bradi1g46020, Bradi1g46060,
Bradi1g46083, Bradi1g46086, Bradi1g46090, Bradi1g46200, Bradi1g46216, Bradi1g46223, Bradi1g46237, Bradi1g46252, Bradi1g46254, Bradi1g46340, Bradi1g46387, Bradi1g46440, Bradi1g46460, Bradi1g46487, Bradi1g46500, Bradi1g46520, Bradi1g46530, Bradi1g46560, Bradi1g46596, Bradi1g46616, Bradi1g46630, Bradi1g46654, Bradi1g46656, Bradi1g46700, Bradi1g46740,
Bradi1g46796, Bradi1g46850, Bradi1g46860, Bradi1g46870, Bradi1g46900, Bradi1g46910, Bradi1g46920, Bradi1g46940, Bradi1g46970, Bradi1g46992, Bradi1g47021, Bradi1g47036, Bradi1g47050, Bradi1g47107, Bradi1g47150, Bradi1g47160, Bradi1g47210, Bradi1g47220, Bradi1g47300, Bradi1g47340, Bradi1g47363, Bradi1g47367, Bradi1g47387, Bradi1g47396, Bradi1g47440,
Bradi1g47465, Bradi1g47510, Bradi1g47590, Bradi1g47600, Bradi1g47626, Bradi1g47672, Bradi1g47696, Bradi1g47710, Bradi1g47730, Bradi1g47760, Bradi1g47860, Bradi1g47900, Bradi1g47936, Bradi1g47940, Bradi1g48010, Bradi1g48050, Bradi1g48070, Bradi1g48080, Bradi1g48100, Bradi1g48170, Bradi1g48194, Bradi1g48210, Bradi1g48271, Bradi1g48316, Bradi1g48360,
Bradi1g48375, Bradi1g48380, Bradi1g48400, Bradi1g48520, Bradi1g48565, Bradi1g48570, Bradi1g48573, Bradi1g48590, Bradi1g48632, Bradi1g48666, Bradi1g48770, Bradi1g48790, Bradi1g48810, Bradi1g48824, Bradi1g48870, Bradi1g48880, Bradi1g48910, Bradi1g48994, Bradi1g49015, Bradi1g49247, Bradi1g49257, Bradi1g49300, Bradi1g49306, Bradi1g49310, Bradi1g49380,
Bradi1g49410, Bradi1g49452, Bradi1g49455, Bradi1g49527, Bradi1g49550, Bradi1g49560, Bradi1g49613, Bradi1g49620, Bradi1g49770, Bradi1g49780, Bradi1g49786, Bradi1g49790, Bradi1g49847, Bradi1g49871, Bradi1g49950, Bradi1g49966, Bradi1g50020, Bradi1g50040, Bradi1g50050, Bradi1g50060, Bradi1g50100, Bradi1g50130, Bradi1g50161, Bradi1g50180, Bradi1g50190,
Bradi1g50220, Bradi1g50250, Bradi1g50260, Bradi1g50270, Bradi1g50275, Bradi1g50313, Bradi1g50450, Bradi1g50460, Bradi1g50477, Bradi1g50490, Bradi1g50510, Bradi1g50540, Bradi1g50567, Bradi1g50610, Bradi1g50627, Bradi1g50732, Bradi1g50745, Bradi1g50760, Bradi1g50890, Bradi1g50920, Bradi1g50940, Bradi1g50950, Bradi1g50960, Bradi1g51000, Bradi1g51051,
Bradi1g51060, Bradi1g51070, Bradi1g51080, Bradi1g51187, Bradi1g51200, Bradi1g51210, Bradi1g51220, Bradi1g51245, Bradi1g51281, Bradi1g51300, Bradi1g51357, Bradi1g51465, Bradi1g51490, Bradi1g51500, Bradi1g51530, Bradi1g51570, Bradi1g51580, Bradi1g51601, Bradi1g51637, Bradi1g51650, Bradi1g51710, Bradi1g51720, Bradi1g51735, Bradi1g51740, Bradi1g51780,
Bradi1g51807, Bradi1g51830, Bradi1g51870, Bradi1g51880, Bradi1g51990, Bradi1g52011, Bradi1g52060, Bradi1g52070, Bradi1g52100, Bradi1g52110, Bradi1g52120, Bradi1g52125, Bradi1g52140, Bradi1g52150, Bradi1g52187, Bradi1g52210, Bradi1g52280, Bradi1g52285, Bradi1g52320, Bradi1g52436, Bradi1g52440, Bradi1g52460, Bradi1g52520, Bradi1g52551, Bradi1g52620,
Bradi1g52621, Bradi1g52640, Bradi1g52643, Bradi1g52690, Bradi1g52707, Bradi1g52716, Bradi1g52720, Bradi1g52740, Bradi1g52990, Bradi1g53020, Bradi1g53040, Bradi1g53050, Bradi1g53100, Bradi1g53140, Bradi1g53160, Bradi1g53207, Bradi1g53237, Bradi1g53260, Bradi1g53276, Bradi1g53290, Bradi1g53310, Bradi1g53320, Bradi1g53330, Bradi1g53370, Bradi1g53450,
Bradi1g53490, Bradi1g53560, Bradi1g53600, Bradi1g53640, Bradi1g53670, Bradi1g53700, Bradi1g53730, Bradi1g53740, Bradi1g53756, Bradi1g53760, Bradi1g53819, Bradi1g53840, Bradi1g53867, Bradi1g53910, Bradi1g53920, Bradi1g54000, Bradi1g54020, Bradi1g54167, Bradi1g54258, Bradi1g54305, Bradi1g54333, Bradi1g54380, Bradi1g54420, Bradi1g54510, Bradi1g54656,
Bradi1g54720, Bradi1g54741, Bradi1g54750, Bradi1g54765, Bradi1g54817, Bradi1g54830, Bradi1g54847, Bradi1g54890, Bradi1g54911, Bradi1g54950, Bradi1g54983, Bradi1g55090, Bradi1g55110, Bradi1g55132, Bradi1g55160, Bradi1g55170, Bradi1g55272, Bradi1g55280, Bradi1g55317, Bradi1g55350, Bradi1g55354, Bradi1g55415, Bradi1g55440, Bradi1g55500, Bradi1g55517,
Bradi1g55620, Bradi1g55640, Bradi1g55650, Bradi1g55700, Bradi1g55720, Bradi1g55730, Bradi1g55760, Bradi1g55780, Bradi1g55790, Bradi1g55822, Bradi1g55835, Bradi1g55840, Bradi1g56040, Bradi1g56090, Bradi1g56167, Bradi1g56230, Bradi1g56263, Bradi1g56416, Bradi1g56426, Bradi1g56500, Bradi1g56530, Bradi1g56532, Bradi1g56535, Bradi1g56546, Bradi1g56600,
Bradi1g56620, Bradi1g56663, Bradi1g56720, Bradi1g56743, Bradi1g56780, Bradi1g56850, Bradi1g56880, Bradi1g56896, Bradi1g56900, Bradi1g56910, Bradi1g56922, Bradi1g56950, Bradi1g56957, Bradi1g57000, Bradi1g57002, Bradi1g57040, Bradi1g57060, Bradi1g57081, Bradi1g57120, Bradi1g57129, Bradi1g57132, Bradi1g57149, Bradi1g57173, Bradi1g57205, Bradi1g57222,
Bradi1g57247, Bradi1g57360, Bradi1g57430, Bradi1g57440, Bradi1g57450, Bradi1g57470, Bradi1g57480, Bradi1g57520, Bradi1g57531, Bradi1g57680, Bradi1g57690, Bradi1g57717, Bradi1g57720, Bradi1g57725, Bradi1g57760, Bradi1g57770, Bradi1g57820, Bradi1g57885, Bradi1g57900, Bradi1g57942, Bradi1g58040, Bradi1g58050, Bradi1g58087, Bradi1g58197, Bradi1g58220,
Bradi1g58230, Bradi1g58240, Bradi1g58254, Bradi1g58256, Bradi1g58330, Bradi1g58370, Bradi1g58380, Bradi1g58430, Bradi1g58456, Bradi1g58460, Bradi1g58470, Bradi1g58491, Bradi1g58530, Bradi1g58550, Bradi1g58572, Bradi1g58588, Bradi1g58660, Bradi1g58706, Bradi1g58743, Bradi1g58751, Bradi1g58762, Bradi1g58810, Bradi1g58835, Bradi1g58852, Bradi1g58867,
Bradi1g58965, Bradi1g58976, Bradi1g59053, Bradi1g59140, Bradi1g59157, Bradi1g59232, Bradi1g59240, Bradi1g59260, Bradi1g59270, Bradi1g59350, Bradi1g59360, Bradi1g59380, Bradi1g59408, Bradi1g59410, Bradi1g59430, Bradi1g59460, Bradi1g59490, Bradi1g59500, Bradi1g59502, Bradi1g59570, Bradi1g59620, Bradi1g59670, Bradi1g59680, Bradi1g59720, Bradi1g59735,
Bradi1g59781, Bradi1g59860, Bradi1g59902, Bradi1g59930, Bradi1g59940, Bradi1g60050, Bradi1g60080, Bradi1g60115, Bradi1g60130, Bradi1g60135, Bradi1g60140, Bradi1g60150, Bradi1g60195, Bradi1g60260, Bradi1g60276, Bradi1g60350, Bradi1g60357, Bradi1g60370, Bradi1g60380, Bradi1g60392, Bradi1g60397, Bradi1g60410, Bradi1g60480, Bradi1g60510, Bradi1g60550,
Bradi1g60600, Bradi1g60610, Bradi1g60637, Bradi1g60662, Bradi1g60670, Bradi1g60680, Bradi1g60710, Bradi1g60730, Bradi1g60756, Bradi1g60787, Bradi1g60810, Bradi1g60846, Bradi1g60890, Bradi1g60950, Bradi1g60970, Bradi1g60977, Bradi1g61030, Bradi1g61050, Bradi1g61145, Bradi1g61245, Bradi1g61250, Bradi1g61290, Bradi1g61305, Bradi1g61330, Bradi1g61440,
Bradi1g61465, Bradi1g61560, Bradi1g61590, Bradi1g61757, Bradi1g61850, Bradi1g61880, Bradi1g61973, Bradi1g62007, Bradi1g62075, Bradi1g62120, Bradi1g62160, Bradi1g62210, Bradi1g62240, Bradi1g62290, Bradi1g62310, Bradi1g62320, Bradi1g62385, Bradi1g62420, Bradi1g62440, Bradi1g62547, Bradi1g62630, Bradi1g62640, Bradi1g62691, Bradi1g62731, Bradi1g62755,
Bradi1g62780, Bradi1g62850, Bradi1g62930, Bradi1g62950, Bradi1g62986, Bradi1g63003, Bradi1g63006, Bradi1g63030, Bradi1g63067, Bradi1g63087, Bradi1g63147, Bradi1g63170, Bradi1g63190, Bradi1g63330, Bradi1g63397, Bradi1g63530, Bradi1g63540, Bradi1g63575, Bradi1g63650, Bradi1g63671, Bradi1g63720, Bradi1g63870, Bradi1g64020, Bradi1g64160, Bradi1g64170,
Bradi1g64180, Bradi1g64250, Bradi1g64310, Bradi1g64400, Bradi1g64444, Bradi1g64487, Bradi1g64500, Bradi1g64540, Bradi1g64590, Bradi1g64640, Bradi1g64660, Bradi1g64770, Bradi1g64860, Bradi1g64890, Bradi1g64987, Bradi1g65090, Bradi1g65140, Bradi1g65216, Bradi1g65290, Bradi1g65346, Bradi1g65432, Bradi1g65461, Bradi1g65490, Bradi1g65501, Bradi1g65520,
Bradi1g65530, Bradi1g65670, Bradi1g65710, Bradi1g65750, Bradi1g65790, Bradi1g65800, Bradi1g65876, Bradi1g65961, Bradi1g65964, Bradi1g65967, Bradi1g66030, Bradi1g66040, Bradi1g66060, Bradi1g66110, Bradi1g66163, Bradi1g66177, Bradi1g66210, Bradi1g66250, Bradi1g66290, Bradi1g66310, Bradi1g66330, Bradi1g66340, Bradi1g66436, Bradi1g66470, Bradi1g66490
